Pathway: Base excision repair - Pempheris klunzingeri
KEGG pathway pklu03410
Organism: Pempheris klunzingeri (Eukaryotes > Animals > Fishes > other Teleostei)
Derived from the reference map by orthology, which does not show that the pathway is active here.
Only part of this genome's gene assignments is listed here.
Class: Genetic Information Processing > Replication and repair

Base excision repair (BER) is the predominant DNA damage repair pathway for the processing of small base lesions, derived from oxidation and alkylation damages. BER is normally defined as DNA repair initiated by lesion-specific DNA glycosylases and completed by either of the two sub-pathways: short-patch BER where only one nucleotide is replaced and long-patch BER where 2-13 nucleotides are replaced. Each sub-pathway of BER relies on the formation of protein complexes that assemble at the site of the DNA lesion and facilitate repair in a coordinated fashion. This process of complex formation appears to provide an increase in specificity and efficiency to the BER pathway, thereby facilitating the maintenance of genome integrity by preventing the accumulation of highly toxic repair intermediates.

Genes
* pole (139203836): DNA polymerase epsilon subunit 1 [K02324; EC 2.7.7.7]
* pole2 (139212192): DNA polymerase epsilon subunit 2 [K02325; EC 2.7.7.7]
* pole3 (139202508): DNA polymerase epsilon subunit 3 [K02326; EC 2.7.7.7]
* pold1 (139216455): DNA polymerase delta subunit 1 [K02327; EC 2.7.7.7]
* pold2 (139203363): DNA polymerase delta subunit 2 [K02328]
* polb (139203714): DNA polymerase beta [K02330; EC 2.7.7.7, 4.2.99.-]
* polg (139201135): DNA polymerase gamma 1 [K02332; EC 2.7.7.7]
* polg2 (139198849): DNA polymerase gamma 2 [K02333]
* pold3 (139214374): DNA polymerase delta subunit 3 [K03504]
* pold4 (139199010): DNA polymerase delta subunit 4 [K03505]
* pole4 (139203010): DNA polymerase epsilon subunit 4 [K03506; EC 2.7.7.7]
* poll (139198668): DNA polymerase lambda [K03512; EC 2.7.7.7, 4.2.99.-]
* mutyh (139202635): A/G-specific adenine glycosylase [K03575; EC 3.2.2.31]
* unga (139203929): uracil-DNA glycosylase [K03648; EC 3.2.2.27]
* 139225555: uracil-DNA glycosylase [K03648; EC 3.2.2.27]
* mpg (139216921): DNA-3-methyladenine glycosylase [K03652; EC 3.2.2.21]
* ogg1 (139209697): N-glycosylase/DNA lyase [K03660; EC 3.2.2.-, 4.2.99.18]
* 139214528: flap endonuclease-1 [K04799; EC 3.1.-.-]
* fen1 (139220909): flap endonuclease-1 [K04799; EC 3.1.-.-]
* pcna (139204353): proliferating cell nuclear antigen [K04802]
* parga (139210964): poly(ADP-ribose) glycohydrolase [K07759; EC 3.2.1.143]
* 139219573: poly(ADP-ribose) glycohydrolase [K07759; EC 3.2.1.143]
* pnkp (139199854): bifunctional polynucleotide phosphatase/kinase [K08073; EC 3.1.3.32, 2.7.1.78]
* neil1 (139201602): endonuclease VIII-like 1 [K10567; EC 3.2.2.-, 4.2.99.18]
* neil3 (139207381): endonuclease VIII-like 3 [K10569; EC 3.2.2.-, 4.2.99.18]
* lig1 (139214748): DNA ligase 1 [K10747; EC 6.5.1.1, 6.5.1.6, 6.5.1.7]
* rfc1 (139199145): replication factor C subunit 1 [K10754]
* rfc4 (139202908): replication factor C subunit 2/4 [K10755]
* rfc2 (139209769): replication factor C subunit 2/4 [K10755]
* rfc5 (139203719): replication factor C subunit 3/5 [K10756]
* rfc3 (139213095): replication factor C subunit 3/5 [K10756]
* 139220303: AP endonuclease 1 [K10771; EC 3.1.11.2]
* apex1 (139221606): AP endonuclease 1 [K10771; EC 3.1.11.2]
* nthl1 (139199471): endonuclease III [K10773; EC 3.2.2.-, 4.2.99.18]
* lig3 (139213059): DNA ligase 3 [K10776; EC 6.5.1.1]
* parp4 (139208601): protein mono-ADP-ribosyltransferase 3/4 [K10798; EC 2.4.2.-]
* parp3 (139213564): protein mono-ADP-ribosyltransferase 3/4 [K10798; EC 2.4.2.-]
* smug1 (139220587): single-strand selective monofunctional uracil DNA glycosylase [K10800; EC 3.2.2.-]
* mbd4 (139210047): methyl-CpG-binding domain protein 4 [K10801; EC 3.2.2.-]
* hmgb1b (139200057): high mobility group protein B1 [K10802]
* hmgb1a (139213554): high mobility group protein B1 [K10802]
* xrcc1 (139205797): DNA-repair protein XRCC1 [K10803]
* tdp1 (139200757): tyrosyl-DNA phosphodiesterase 1 [K10862; EC 3.1.4.-]
* aptx (139198991): aprataxin [K10863; EC 3.6.1.70, 3.6.1.71, 3.6.1.72]
* adprs (139211802): poly(ADP-ribose) glycohydrolase ARH3 [K11687; EC 3.2.1.143]
* tdg.1 (139201337): thymine-DNA glycosylase [K20813; EC 3.2.2.29]
* tdg.2 (139201455): thymine-DNA glycosylase [K20813; EC 3.2.2.29]
* parp1 (139217470): poly [ADP-ribose] polymerase 1 [K24070; EC 2.4.2.30]
* parp2 (139214027): poly [ADP-ribose] polymerase 2 [K28005; EC 2.4.2.30]
